# Protein homeostasis > ubiquitin-proteasome system > N-degron pathways

Organism: Erigeron canadensis
Source: MapMan bin assignment (PLAZA 5.0)

Protein homeostasis > ubiquitin-proteasome system > N-degron pathways > Ac/N-degron pathway (5):
- ECA232G0029
- ECA234G3000
- ECA236G4146
- ECA236G4164
- ECA246G2493

Protein homeostasis > ubiquitin-proteasome system > N-degron pathways > Arg/N-degron pathway (10):
ECA234G2114, ECA236G0128, ECA238G0432, ECA238G1235, ECA246G5019, ECA247G2566, ECA247G4023, ECA248G1794, ECA248G1903, ECA248G1941

Protein homeostasis > ubiquitin-proteasome system > N-degron pathways > Pro/N-degron pathway (17):
ECA248G2752, ECA240G2339, ECA247G1339, ECA234G4246, ECA247G0244, ECA232G1460, ECA236G3980, ECA246G2154, ECA240G1374, ECA233G3423, ECA246G2442, ECA238G2774, ECA238G1953, ECA247G1163, ECA247G3845, ECA232G1353, ECA246G5089

Identifier: 19.2.1
Parent bin: Protein homeostasis > ubiquitin-proteasome system
Child terms with annotated genes: Protein homeostasis > ubiquitin-proteasome system > N-degron pathways > Ac/N-degron pathway (5); Protein homeostasis > ubiquitin-proteasome system > N-degron pathways > Arg/N-degron pathway (10); Protein homeostasis > ubiquitin-proteasome system > N-degron pathways > Pro/N-degron pathway (17)
